RNA processing > RNA modification > tRNA N6-threonylcarbamoylation > KEOPS/EKC complex > CGI121 component
Ostreococcus lucimarinus, MapMan bin assignment (Mercator4 X4, Ensembl Plants 39)

Identifier: 16.7.1.2.3
Parent bin: RNA processing > RNA modification > tRNA N6-threonylcarbamoylation > KEOPS/EKC complex

Genes assigned to this bin (1):
- OSTLU_33384 (predicted protein)
